AMP biosynthesis via de novo pathway in Arthrobacter terricola

Class: Purine metabolism. Proteins placed by automatic annotation (unreviewed entries).

Sub-pathway: AMP from IMP
Step 1 of 2: adenylosuccinate synthase (EC 6.3.4.4). Genes: purA (E1809_23455, A0A4R5K6L7)
  IMP + L-aspartate + GTP = N(6)-(1,2-dicarboxyethyl)-AMP + GDP + phosphate + 2 H(+) [RHEA:15753]
Step 2 of 2: adenylosuccinate lyase (EC 4.3.2.2). Genes: purB (E1809_23920, A0A4V2ZRQ3)
  N(6)-(1,2-dicarboxyethyl)-AMP = fumarate + AMP [RHEA:16853]
  (2S)-2-[5-amino-1-(5-phospho-beta-D-ribosyl)imidazole-4-carboxamido]succinate = 5-amino-1-(5-phospho-beta-D-ribosyl)imidazole-4-carboxamide + fumarate [RHEA:23920]
